Organism: Homo sapiens
Category: Metabolic

## Summary
10-(3,4-dimethyl-5-propylfuran-2-yl)decanoylcarnitine is an acylcarnitine. The general role of acylcarnitines is to transport acyl-groups, organic acids and fatty acids, from the cytoplasm into the mitochondria so that they can be broken down to produce energy. As part of this process, 10-(3,4-dimethyl-5-propylfuran-2-yl)decanoic acid is first transported into the cell via the long-chain fatty acid transport protein 1 (FATP1). Once inside the cell it undergoes a reaction to form an acyl-CoA derivative called 10-(3,4-dimethyl-5-propylfuran-2-yl)decanoyl-CoA. This reaction is facilitated by the long-chain fatty-acid CoA ligase 1 protein, which adds a CoA moiety to appropriate acyl groups. Many acyl-CoA groups will then further react with other zwitterionic compounds such as carnitine (to form acylcarnitines) and amino acids (to form acyl amides). The carnitine needed to form acylcarnitines inside the cell is transported into the cell by the organic cation/carnitine transporter 2. In forming an acylcarnitine derivative, 10-(3,4-dimethyl-5-propylfuran-2-yl)decanoyl-CoA reacts with L-carnitine to form 10-(3,4-dimethyl-5-propylfuran-2-yl)decanoylcarnitine. This reaction is catalyzed by carnitine O-palmitoyltransferase. This enzyme resides in the mitochondrial outer membrane. While this reaction takes place, the 10-(3,4-dimethyl-5-propylfuran-2-yl)decanoylcarnitine is moved into the mitochondrial intermembrane space. Following the reaction, the newly synthesized acylcarnitine is transported into the mitochondrial matrix by a mitochondrial carnitine/acylcarnitine carrier protein found in the mitochondrial inner membrane. Once in the matrix, 10-(3,4-dimethyl-5-propylfuran-2-yl)decanoylcarnitine can react with the carnitine O-palmitoyltransferase 2 enzyme found in the mitochondrial inner membrane to once again form 10-(3,4-dimethyl-5-propylfuran-2-yl)decanoyl-CoA and L-carnitine. 10-(3,4-dimethyl-5-propylfuran-2-yl)decanoyl-CoA then enters into the mitochondrial beta-oxidation pathway to form aceytl-CoA. Acetyl-CoA can go on to enter the TCA cycle, or it can react with L-carnitine to form L-acetylcarnitine in a reaction catalyzed by Carnitine O-acetyltransferase. This reaction can occur in both directions, and L-acetylcarnitine and CoA can react to form acetyl-CoA and L-carnitine in certain circumstances. Finally, acetyl-CoA in the cytosol can be catalyzed by acetyl-CoA carboxylase 1 to form malonyl-CoA, which inhibits the action of carnitine O-palmitoyltransferase 1, thereby preventing 10-(3,4-dimethyl-5-propylfuran-2-yl)decanoylcarnitine from forming and thereby preventing it from being transported into the mitochondria.

## Reactions among these elements
1. Malonyl-CoA => Acetyl-CoA + Carbon dioxide; catalysed by Malonyl-CoA decarboxylase, mitochondrial (MLYCD)
2. Acetyl-CoA + L-Carnitine <=> L-Acetylcarnitine + Coenzyme A; catalysed by Carnitine O-acetyltransferase (CRAT)
3. L-Acetylcarnitine + L-Carnitine => Acetyl-CoA + Coenzyme A; catalysed by Carnitine O-acetyltransferase (CRAT)
4. Acetyl-CoA => Malonyl-CoA; catalysed by Acetyl-CoA carboxylase 1 (ACACA)

## Proteins
Carnitine O-palmitoyltransferase 1, liver isoform (CPT1A, P50416); Long-chain fatty acid transport protein 1 (SLC27A1, Q6PCB7); Mitochondrial carnitine/acylcarnitine carrier protein (SLC25A20, O43772); Long-chain-fatty-acid--CoA ligase 1 (ACSL1, P33121); Acetyl-CoA carboxylase 1 (ACACA, Q13085); Malonyl-CoA decarboxylase, mitochondrial (MLYCD, O95822); Carnitine O-palmitoyltransferase 2, mitochondrial (CPT2, P23786); Carnitine O-acetyltransferase (CRAT, P43155); Transporter

## Genes in the diagram
SLC22A5

## Compounds and other labels in the diagram
10-(3,4-dimethyl-5-propylfuran-2-yl)decanoic acid; Acetyl-CoA; Adenosine monophosphate; Adenosine triphosphate; Biotin; Carbon dioxide; Coenzyme A; Fatty Acids; L-Acetylcarnitine; L-Carnitine; Magnesium; Malonyl-CoA; Manganese; Pyrophosphate

## References
PMID 1607358, PMID 8584017, PMID 14702039, PMID 12189492, PMID 7892212

Pathway: Acylcarnitine 10-(3,4-dimethyl-5-propylfuran-2-yl)decanoylcarnitine (SMP0123491, PW124947)